Pathway: Human immunodeficiency virus 1 infection - Ictidomys tridecemlineatus (thirteen-lined ground squirrel)
KEGG pathway iti05170
Organism: Ictidomys tridecemlineatus (thirteen-lined ground squirrel) (Eukaryotes > Animals > Mammals > Rodents)
Derived from the reference map by orthology, which does not show that the pathway is active here.
Class: Human Diseases > Infectious disease: viral

Human immunodeficiency virus type 1 (HIV-1) , the causative agent of AIDS (acquired immunodeficiency syndrome), is a lentivirus belonging to the Retroviridae family. The primary cell surface receptor for HIV-1, the CD4 protein, and the co-receptor for HIV-1, either CCR5 or CXCR4, are found on macrophages and T lymphocytes. At the earliest step, sequential binding of virus envelope (Env) glycoprotein gp120 to CD4 and the co-receptor CCR5 or CXCR4 facilitates HIV-1 entry and has the potential to trigger critical signaling that may favor viral replication. At advanced stages of the disease, HIV-1 infection results in dramatic induction of T-cell (CD4+ T and CD8+ T cell) apoptosis both in infected and uninfected bystander T cells, a hallmark of HIV-1 pathogenesis. On the contrary, macrophages are resistant to the cytopathic effect of HIV-1 and produce virus for longer periods of time.

Interactions and regulation (reference wiring, genes placed by orthology):
- Key: -> activation, -| inhibition, => induced expression, =| repressed expression, --- binding, -+- dissociation, ..> indirect effect, -/- lost interaction, ... state change.
- Fbxw11 group (Fbxw11, Btrc, Skp1, Cul1, Rbx1, 101967492 [SKP1], 101970285 [RBX1]) -| Cd4 (ubiquitination)
- Cxcr4 -> Gnai3 group (Gnai3, Gnai1, Gnai2, Gnao1); Gna11/101971998 [GNAQ]; Gnb1 group (Gnb1, Gnb2, Gnb3, Gnb4, Gnb5, Gng2, Gng3, Gng4, Gng5, Gng7, Gng8, Gng11, Gng14, Gng12, Gng13, Gngt1, Gngt2, 101954847 [GNG10], 101964645 [GNG10])
- Cxcr4 -> Tnf (indirect effect)
- Gnai3 group -> Pik3cb group (Pik3cb, Pik3ca, Pik3cd, Pik3r1, Pik3r2, Pik3r3, 101962660 [PIK3CA_B_D], 101965906 [PIK3CA_B_D], 101968896 [PIK3CA_B_D])
- Pik3cb group -> Ptk2; Hras/Kras/Nras
- Pik3cb group -> Phosphatidylinositol-3,4,5-trisphosphate
- Phosphatidylinositol-3,4,5-trisphosphate -> Akt2/Akt1/Akt3
- Akt2/Akt1/Akt3 -| Bad (phosphorylation)
- Akt2/Akt1/Akt3 -> Mtor; Nfkb1/Rela (indirect effect)
- Mtor -> Rps6kb1/Rps6kb2 (phosphorylation)
- Nfkb1/Rela -> Fos/Jun (indirect effect)
- Ptk2 -> Ptk2b/101968416 [PTK2B]
- Ptk2b/101968416 [PTK2B] --- Pxn; Crk/Crkl
- Hras/Kras/Nras -> Raf1
- Raf1 -> Map2k1/Map2k2 (phosphorylation)
- Map2k1/Map2k2 -> Mapk3/Mapk1 (phosphorylation)
- Gna11/101971998 [GNAQ] -> Plcg1/Plcg2
- Plcg1/Plcg2 -> D-myo-Inositol 1,4,5-trisphosphate; Diacylglycerol
- Diacylglycerol -> Prkca/Prkcb/Prkcg (indirect effect)
- D-myo-Inositol 1,4,5-trisphosphate -> Itpr1/Itpr2/Itpr3
- Tnf -> Tnfrsf1b
- Tnfrsf1b -| Bcl2l1/101970798 [BCL2L1]/101973874 [BCL2L1] (indirect effect)
- Gnb1 group -> Rac1/Rac2/Rac3
- Rac1/Rac2/Rac3 -> Pak1 group (Pak1, Pak2, Pak3, Pak4, Pak5, Pak6, 101967809 [PAK2])
- Pak1 group -> Limk1/Limk2
- Limk1/Limk2 -> Cfl2/Cfl1/101968458 [CFL]
- 101965069 [CCR5] -> Gnai3 group; Gna11/101971998 [GNAQ]; Gnb1 group
- 101965069 [CCR5] -> Tnf (indirect effect)
- Calcium cation -> Calm1 group (Calm1, Calml6, Calm2, Calml4, Calml5, Calm3, 101975217 [CALM], 101976513 [CALM]); Prkca/Prkcb/Prkcg
- Calm1 group --- Ppp3cb group (Ppp3cb, Ppp3ca, Ppp3cc, Ppp3r1, Ppp3r2)
- Ppp3cb group -> Nfatc1 group (Nfatc1, Nfatc2, Nfatc3, Nfatc4) (dephosphorylation)
- Tlr2 -> Myd88
- Myd88 -> the complex of Irak1 + Irak4
- the complex of Irak1 + Irak4 -> Traf6
- Traf6 -> the complex of Map3k7 + Tab1 + Tab2
- the complex of Map3k7 + Tab1 + Tab2 -> Chuk/Ikbkb/Ikbkg
- the complex of Map3k7 + Tab1 + Tab2 -> Mapk3/Mapk1; Mapk11 group (Mapk11, Mapk12, Mapk13, Mapk14); Mapk8/Mapk10/Mapk9 (indirect effect)
- Mapk11 group -> Fos/Jun
- Fos/Jun => Tnf
- Tlr4 -> Myd88
- Nfkb1/Rela => 101969049 [IFNA] group (101969049 [IFNA], 101969327 [IFNA], 101970097 [IFNA], 101970392 [IFNA], 101970683 [IFNA], 101971255 [IFNA], 101971535 [IFNA], 101974316 [IFNA], 101976283 [IFNA]); Ifnb1 group (Ifnb1, 101971846 [IFNB], 101975152 [IFNB], 101975434 [IFNB], 101975998 [IFNB]); Tnf
- Cgas/120890696 [CGAS] -> Cyclic GMP-AMP
- Tbk1 -> Irf3 (phosphorylation)
- Irf3 => 101969049 [IFNA] group; Ifnb1 group; 101963687 [APOBEC3]; Samhd1; Bst2
- Tnf -> Tnfrsf1a
- Tnfrsf1a -> the complex of Ripk1 + Tradd + Traf5; the complex of Fadd + Tradd
- the complex of Fadd + Tradd -> Casp8
- Casp8 -> Casp3/101967214 [CASP3]; Bid
- Bid -> Bax; Bak1
- Bak1 -> 101955750 [CYC] group (101955750 [CYC], 101956388 [CYC], 101957481 [CYC], 101972402 [CYC], 101973277 [CYC], 101974249 [CYC], 101976326 [CYC], 101978532 [CYC], 106144614 [CYC])
- 101955750 [CYC] group -> Casp9
- Casp9 -> Casp3/101967214 [CASP3]
- Bax -> 101955750 [CYC] group
- the complex of Ripk1 + Tradd + Traf5 + Traf2 -> Chuk/Ikbkb/Ikbkg; Map2k3; Map2k7
- Map2k7 -> Mapk8/Mapk10/Mapk9 (phosphorylation)
- Mapk8/Mapk10/Mapk9 -> Fos/Jun
- Map2k3 -> Mapk11 group (phosphorylation)
- Faslg -> Fas
- Fas -> the complex of Fadd + Tradd
- Bad -| Bcl2
- Bcl2 -| Bax; Bak1
- the complex of Cul4a/Cul4b + Ddb1 + Dcaf1 -> Atm/Atr (indirect effect)
- Atm/Atr -> Chek1 (phosphorylation)
- Chek1 -> Wee1/Wee2 (phosphorylation)
- Chek1 -| Cdc25c (phosphorylation)
- Cdc25c -> Cdk1 (dephosphorylation)
- Wee1/Wee2 -| Cdk1 (phosphorylation)
- Cd3e group (Cd3e, Cd3g, Cd3d, Cd247, 110598275 [TRBV], 120891809 [TRBV]) -| Faslg (indirect effect)
- the complex of Tap1/Tap2 + Tapbp --- the complex of Pdia3 + Calr/101960961 [CALR]
- the complex of Pdia3 + Calr/101960961 [CALR] --- 101954959 [MHC1] group (101954959 [MHC1], 101956844 [MHC1], 101958159 [MHC1], 101958851 [MHC1], 101959493 [MHC1], 101960640 [MHC1], 101960945 [MHC1], 101961020 [MHC1], 101961596 [MHC1], 101965888 [MHC1], 101966190 [MHC1], 101966484 [MHC1], 101967338 [MHC1], 101967717 [MHC1], 101967997 [MHC1], 101972759 [MHC1], 101974336 [MHC1], 101976867 [MHC1], 101977967 [MHC1], 120889226 [MHC1])
- 101954959 [MHC1] group --- B2m
- 101954959 [MHC1] group ... 101954959 [MHC1] group
- 101954959 [MHC1] group --- Ap1b1 group (Ap1b1, Ap1g2, Ap1g1, Ap1m2, Ap1m1, Ap1s1, Ap1s2, Wdfy1)
- the complex of Elob + Cul5 + Eloc group (Eloc, 101956702 [ELOC], 120885079 [ELOC], 120885624 [ELOC]) + Rnf7 -> 101963687 [APOBEC3] (ubiquitination)

Genes:
- 101962660: phosphatidylinositol-4,5-bisphosphate 3-kinase catalytic subunit alpha/beta/delta [K00922; EC 2.7.1.153]
- 101965906: phosphatidylinositol-4,5-bisphosphate 3-kinase catalytic subunit alpha/beta/delta [K00922; EC 2.7.1.153]
- 101968896: phosphatidylinositol-4,5-bisphosphate 3-kinase catalytic subunit alpha/beta/delta [K00922; EC 2.7.1.153]
- Pik3cb (101970750): phosphatidylinositol 4,5-bisphosphate 3-kinase catalytic subunit beta isoform [K00922; EC 2.7.1.153]
- Pik3ca (101976353): phosphatidylinositol 4,5-bisphosphate 3-kinase catalytic subunit alpha isoform [K00922; EC 2.7.1.153]
- Pik3cd (101978230): phosphatidylinositol 4,5-bisphosphate 3-kinase catalytic subunit delta isoform isoform X1 [K00922; EC 2.7.1.153]
- Plcg1 (101955103): 1-phosphatidylinositol 4,5-bisphosphate phosphodiesterase gamma-1 [K01116; EC 3.1.4.11]
- Cdk1 (101965468): cyclin-dependent kinase 1 [K02087; EC 2.7.11.22, 2.7.11.23]
- Bad (101960598): bcl2-associated agonist of cell death isoform X2 [K02158]
- Bax (101976941): apoptosis regulator BAX isoform X1 [K02159]
- Bcl2 (101974269): apoptosis regulator Bcl-2 isoform X1 [K02161]
- Calm1 (101967074): calmodulin-1 [K02183]
- Calml6 (101972436): calmodulin-like protein 6 [K02183]
- Calm2 (101972472): calmodulin-2 [K02183]
- 101975217: calmodulin [K02183]
- Calml4 (101975260): calmodulin-like protein 4 isoform X1 [K02183]
- 101976513: calmodulin [K02183]
- Calml5 (101976794): calmodulin-like protein 5 [K02183]
- Calm3 (101978138): calmodulin-3 isoform X2 [K02183]
- 101967214: caspase 3 [K02187; EC 3.4.22.56]
- Casp3 (101975129): caspase-3 isoform X1 [K02187; EC 3.4.22.56]
- Chek1 (101968394): serine/threonine-protein kinase Chk1 isoform X1 [K02216; EC 2.7.11.1]
- Fadd (101961740): FAS-associated death domain protein [K02373]
- Nfkb1 (101972573): nuclear factor NF-kappa-B p105 subunit isoform X2 [K02580]
- Pik3r1 (101962360): phosphatidylinositol 3-kinase regulatory subunit alpha isoform X1 [K02649]
- Pik3r2 (101964684): phosphatidylinositol 3-kinase regulatory subunit beta [K02649]
- Pik3r3 (101972903): phosphatidylinositol 3-kinase regulatory subunit gamma [K02649]
- Prkca (101970466): protein kinase C alpha type [K02677; EC 2.7.11.13]
- Hras (101959985): GTPase HRas isoform X2 [K02833]
- Ripk1 (101963708): receptor-interacting serine/threonine-protein kinase 1 isoform X1 [K02861; EC 2.7.11.1]
- Skp1 (101967226): S-phase kinase-associated protein 1 isoform X1 [K03094]
- 101967492: S-phase kinase-associated protein 1 [K03094]
- Tnf (101964913): tumor necrosis factor [K03156]
- Tnfrsf1a (101965886): tumor necrosis factor receptor superfamily member 1A isoform X3 [K03158]
- Tradd (101976396): tumor necrosis factor receptor type 1-associated DEATH domain protein [K03171]
- Traf2 (101958428): TNF receptor-associated factor 2 isoform X6 [K03173; EC 2.3.2.27]
- Traf6 (101956666): TNF receptor-associated factor 6 [K03175; EC 2.3.2.27]
- Cul1 (101968536): cullin-1 [K03347]
- Fbxw11 (101954374): F-box/WD repeat-containing protein 11 isoform X4 [K03362]
- Btrc (101957740): F-box/WD repeat-containing protein 1A isoform X1 [K03362]
- Rbx1 (101957126): E3 ubiquitin-protein ligase RBX1 isoform X2 [K03868; EC 2.3.2.32]
- 101970285: E3 ubiquitin-protein ligase RBX1 [K03868; EC 2.3.2.32]
- 101956702: elongin-C [K03872]
- Eloc (101965370): elongin-C [K03872]
- 120885079: elongin-C [K03872]
- 120885624: elongin-C [K03872]
- Elob (101959656): elongin-B [K03873]
- 101965069: C-C chemokine receptor type 5 [K04180]
- Cxcr4 (101956113): C-X-C chemokine receptor type 4 [K04189]
- Gng14 (101956398): putative guanine nucleotide-binding protein G(I)/G(S)/G(O) subunit gamma-14 [K04347]
- Gng12 (101975241): guanine nucleotide-binding protein G(I)/G(S)/G(O) subunit gamma-12 [K04347]
- Ppp3cb (101970348): serine/threonine-protein phosphatase 2B catalytic subunit beta isoform isoform X8 [K04348; EC 3.1.3.16]
- Ppp3ca (101973345): serine/threonine-protein phosphatase 2B catalytic subunit alpha isoform isoform X1 [K04348; EC 3.1.3.16]
- Ppp3cc (101975512): serine/threonine-protein phosphatase 2B catalytic subunit gamma isoform isoform X1 [K04348; EC 3.1.3.16]
- Raf1 (101976082): RAF proto-oncogene serine/threonine-protein kinase isoform X1 [K04366; EC 2.7.11.1]
- Map2k1 (101971364): dual specificity mitogen-activated protein kinase kinase 1 isoform X1 [K04368; EC 2.7.12.2]
- Map2k2 (101974776): dual specificity mitogen-activated protein kinase kinase 2 [K04369; EC 2.7.12.2]
- Mapk3 (101957333): mitogen-activated protein kinase 3 [K04371; EC 2.7.11.24]
- Mapk1 (101970679): mitogen-activated protein kinase 1 [K04371; EC 2.7.11.24]
- Fos (101959407): proto-oncogene c-Fos [K04379]
- Faslg (101965108): tumor necrosis factor ligand superfamily member 6 [K04389]
- Fas (101960630): tumor necrosis factor receptor superfamily member 6 [K04390]
- Rac1 (101963776): ras-related C3 botulinum toxin substrate 1 [K04392]
- Casp8 (101958442): caspase-8 isoform X1 [K04398; EC 3.4.22.61]
- Casp9 (101968688): caspase-9 [K04399; EC 3.4.22.62]
- Tab1 (101962653): TGF-beta-activated kinase 1 and MAP3K7-binding protein 1 isoform X3 [K04403]
- Tab2 (101969559): TGF-beta-activated kinase 1 and MAP3K7-binding protein 2 isoform X1 [K04404]
- Pak1 (101965040): serine/threonine-protein kinase PAK 1 isoform X1 [K04409; EC 2.7.11.1]
- 101967809: LOW QUALITY PROTEIN: serine/threonine-protein kinase PAK 2-like [K04410; EC 2.7.11.1]
- Pak2 (101974157): serine/threonine-protein kinase PAK 2 [K04410; EC 2.7.11.1]
- Map3k7 (101958947): mitogen-activated protein kinase kinase kinase 7 isoform X1 [K04427; EC 2.7.11.25]
- Map2k7 (101971730): dual specificity mitogen-activated protein kinase kinase 7 isoform X2 [K04431; EC 2.7.12.2]
- Map2k3 (101960440): dual specificity mitogen-activated protein kinase kinase 3 isoform X1 [K04432; EC 2.7.12.2]
- Crk (101955681): adapter molecule crk isoform X1 [K04438]
- Crkl (101972410): crk-like protein isoform X1 [K04438]
- Mapk8 (101963371): mitogen-activated protein kinase 8 isoform X2 [K04440; EC 2.7.11.24]
- Mapk10 (101976523): mitogen-activated protein kinase 10 isoform X1 [K04440; EC 2.7.11.24]
- Mapk9 (101978549): mitogen-activated protein kinase 9 isoform X2 [K04440; EC 2.7.11.24]
- Mapk11 (101963453): mitogen-activated protein kinase 11 [K04441; EC 2.7.11.24]
- Mapk12 (101963744): mitogen-activated protein kinase 12 isoform X1 [K04441; EC 2.7.11.24]
- Mapk13 (101965101): mitogen-activated protein kinase 13 isoform X2 [K04441; EC 2.7.11.24]
- Mapk14 (101965394): mitogen-activated protein kinase 14 isoform X1 [K04441; EC 2.7.11.24]
- Nfatc1 (101956975): nuclear factor of activated T-cells, cytoplasmic 1 isoform X1 [K04446]
- Jun (101954731): transcription factor AP-1 [K04448]
- Akt2 (101955522): RAC-beta serine/threonine-protein kinase [K04456; EC 2.7.11.1]
- Akt1 (101969987): RAC-alpha serine/threonine-protein kinase isoform X1 [K04456; EC 2.7.11.1]
- Akt3 (101972098): RAC-gamma serine/threonine-protein kinase isoform X1 [K04456; EC 2.7.11.1]
- Chuk (101955124): inhibitor of nuclear factor kappa-B kinase subunit alpha [K04467; EC 2.7.11.10]
- Gnao1 (101973300): guanine nucleotide-binding protein G(o) subunit alpha [K04534]
- Gnb1 (101972729): guanine nucleotide-binding protein G(I)/G(S)/G(T) subunit beta-1 [K04536]
- Gnb2 (101978298): guanine nucleotide-binding protein G(I)/G(S)/G(T) subunit beta-2 [K04537]
- Gnb4 (101975134): guanine nucleotide-binding protein subunit beta-4 isoform X1 [K04538]
- Gnb5 (101963760): guanine nucleotide-binding protein subunit beta-5 [K04539]
- Gng3 (101962777): guanine nucleotide-binding protein G(I)/G(S)/G(O) subunit gamma-3 [K04540]
- Gng4 (101963674): guanine nucleotide-binding protein G(I)/G(S)/G(O) subunit gamma-4 [K04541]
- Gng5 (101965569): guanine nucleotide-binding protein G(I)/G(S)/G(O) subunit gamma-5 [K04542]
- Gng7 (101962695): guanine nucleotide-binding protein G(I)/G(S)/G(O) subunit gamma-7 [K04543]
- Gng8 (106145241): guanine nucleotide-binding protein G(I)/G(S)/G(O) subunit gamma-8 isoform X2 [K04544]
- 101954847: guanine nucleotide-binding protein G(I)/G(S)/G(O) subunit gamma-10 [K04545]
- 101964645: guanine nucleotide-binding protein G(I)/G(S)/G(O) subunit gamma-10 [K04545]
- Gng11 (101966092): guanine nucleotide-binding protein G(I)/G(S)/G(O) subunit gamma-11 [K04546]
- Gng13 (101970818): guanine nucleotide-binding protein G(I)/G(S)/G(O) subunit gamma-13 [K04547]
- Gngt1 (101966388): guanine nucleotide-binding protein G(T) subunit gamma-T1 isoform X1 [K04548]
- Gngt2 (101969446): guanine nucleotide-binding protein G(I)/G(S)/G(O) subunit gamma-T2 [K04549]
- Bcl2l1 (101955352): bcl-2-like protein 1 [K04570]
- 101970798: Bcl-2-like 1 (apoptosis regulator Bcl-X) [K04570]
- 101973874: Bcl-2-like 1 (apoptosis regulator Bcl-X) [K04570]
- Gnai3 (101957854): guanine nucleotide-binding protein G(i) subunit alpha-3 isoform X1 [K04630]
- Gnai1 (101959882): guanine nucleotide-binding protein G(i) subunit alpha-1 [K04630]
- Gnai2 (101974200): guanine nucleotide-binding protein G(i) subunit alpha-2 isoform X1 [K04630]
- 101971998: guanine nucleotide-binding protein G(q) subunit alpha [K04634]
- Gna11 (101964680): guanine nucleotide-binding protein subunit alpha-11 [K04635]
- Rps6kb1 (101957220): ribosomal protein S6 kinase beta-1 isoform X1 [K04688; EC 2.7.11.1]
- Rps6kb2 (101970848): ribosomal protein S6 kinase beta-2 isoform X2 [K04688; EC 2.7.11.1]
- Bid (101957874): BH3 interacting domain death agonist [K04726]
- Atm (101962490): LOW QUALITY PROTEIN: serine-protein kinase ATM [K04728; EC 2.7.11.1]
- Myd88 (101973295): myeloid differentiation primary response protein MyD88 [K04729]
- Irak1 (101972544): interleukin-1 receptor-associated kinase 1 isoform X1 [K04730; EC 2.7.11.1]
- Irak4 (101972002): interleukin-1 receptor-associated kinase 4 [K04733; EC 2.7.11.1]
- Nfkbia (101966799): NF-kappa-B inhibitor alpha [K04734]
- Rela (101955316): transcription factor p65 [K04735]
- Itpr1 (101962775): inositol 1,4,5-trisphosphate receptor type 1 isoform X9 [K04958]
- Itpr2 (101962301): inositol 1,4,5-trisphosphate receptor type 2 isoform X1 [K04959]
- Itpr3 (101975553): inositol 1,4,5-trisphosphate receptor type 3 isoform X2 [K04960]
- Tnfrsf1b (101959099): tumor necrosis factor receptor superfamily member 1B [K05141]
- Tbk1 (101973924): serine/threonine-protein kinase TBK1 isoform X1 [K05410; EC 2.7.11.10]
- Irf3 (101961861): interferon regulatory factor 3 [K05411]
- 101969049: interferon alpha [K05414]
- 101969327: interferon alpha [K05414]
- 101970097: interferon alpha [K05414]
- 101970392: interferon alpha [K05414]
- 101970683: interferon alpha [K05414]
- 101971255: interferon alpha [K05414]
- 101971535: interferon alpha [K05414]
- 101974316: interferon alpha [K05414]
- 101976283: interferon alpha [K05414]
- Ifnb1 (101968765): interferon beta [K05415]
- 101971846: interferon beta [K05415]
- 101975152: interferon beta [K05415]
- 101975434: interferon beta [K05415]
- 101975998: interferon beta [K05415]
- Tap1 (101959959): ATP-binding cassette, subfamily B (MDR/TAP), member 2 [K05653; EC 7.4.2.14]
- Tap2 (101961023): ATP-binding cassette, subfamily B (MDR/TAP), member 3 [K05654; EC 7.4.2.14]
- Ptk2 (101973091): focal adhesion kinase 1 isoform X1 [K05725; EC 2.7.10.2]
- Pak3 (101955964): serine/threonine-protein kinase PAK 3 isoform X1 [K05733; EC 2.7.11.1]
- Pak4 (101975154): serine/threonine-protein kinase PAK 4 [K05734; EC 2.7.11.1]
- Pak6 (101957470): serine/threonine-protein kinase PAK 6 [K05735; EC 2.7.11.1]
- Pak5 (101978265): serine/threonine-protein kinase PAK 5 isoform X1 [K05736; EC 2.7.11.1]
- Limk1 (101971716): LIM domain kinase 1 isoform X1 [K05743; EC 2.7.11.1]
- Limk2 (101974435): (RefSeq) LIM domain kinase 2 isoform X6 [K05744; EC 2.7.11.1]
- Pxn (101956013): paxillin isoform X7 [K05760]
- Cfl2 (101963892): cofilin [K05765]
- Cfl1 (101964879): cofilin [K05765]
- 101968458: cofilin [K05765]
- Plcg2 (101973111): 1-phosphatidylinositol 4,5-bisphosphate phosphodiesterase gamma-2 [K05859; EC 3.1.4.11]
- Cdc25c (101960195): M-phase inducer phosphatase 3 isoform X1 [K05867; EC 3.1.3.48]
- Ccnb1 (101961313): G2/mitotic-specific cyclin-B1 [K05868]
- Ptk2b (101958138): LOW QUALITY PROTEIN: protein-tyrosine kinase 2-beta [K05871; EC 2.7.10.2]
- 101968416: LOW QUALITY PROTEIN: protein-tyrosine kinase 2-beta-like [K05871; EC 2.7.10.2]
- Ppp3r1 (101960354): calcineurin subunit B type 1 isoform X2 [K06268]
- Ppp3r2 (101977831): calcineurin subunit B type 2 [K06268]
- Cd3d (101958960): T-cell surface glycoprotein CD3 delta chain [K06450]
- Cd3e (101958680): T-cell surface glycoprotein CD3 epsilon chain [K06451]
- Cd3g (101959248): T-cell surface glycoprotein CD3 gamma chain [K06452]
- Cd247 (101954308): T-cell surface glycoprotein CD3 zeta chain isoform X2 [K06453]
- Cd4 (101971957): T-cell surface glycoprotein CD4 isoform X1 [K06454]
- Wee1 (101957244): wee1-like protein kinase isoform X1 [K06632; EC 2.7.11.1]
- Wee2 (101972403): wee1-like protein kinase 2 [K06632; EC 2.7.11.1]
- Atr (101976911): serine/threonine-protein kinase ATR isoform X4 [K06640; EC 2.7.11.1]
- Bst2 (120891497): bone marrow stromal cell antigen 2 [K06731]
- 101954959: saoe class I histocompatibility antigen, A alpha chain-like isoform X3 [K06751]
- 101956844: HLA class I histocompatibility antigen, B alpha chain-like [K06751]
- 101958159: H-2 class I histocompatibility antigen, Q10 alpha chain-like [K06751]
- 101958851: patr class I histocompatibility antigen, B-2 alpha chain-like [K06751]
- 101959493: HLA class I histocompatibility antigen, alpha chain G-like isoform X2 [K06751]
- 101960640: H-2 class I histocompatibility antigen, Q7 alpha chain-like [K06751]
- 101960945: H-2 class I histocompatibility antigen, Q10 alpha chain-like [K06751]
- 101961020: popy Class I histocompatibility antigen, A-1 alpha chain-like [K06751]
- 101961596: patr class I histocompatibility antigen, A-108 alpha chain-like [K06751]
- 101965888: patr class I histocompatibility antigen, A-2 alpha chain-like isoform X4 [K06751]
- 101966190: class I histocompatibility antigen, Gogo-B*0101 alpha chain-like [K06751]
- 101966484: HLA class I histocompatibility antigen, B alpha chain-like isoform X4 [K06751]
- 101967338: class I histocompatibility antigen, Gogo-OKO alpha chain-like [K06751]
- 101967717: saoe class I histocompatibility antigen, A alpha chain-like [K06751]
- 101967997: patr class I histocompatibility antigen, A-126 alpha chain-like isoform X4 [K06751]
- 101972759: popy Class I histocompatibility antigen, A-1 alpha chain-like [K06751]
- 101974336: H-2 class I histocompatibility antigen, alpha chain-like [K06751]
- 101976867: patr class I histocompatibility antigen, CH28 alpha chain-like [K06751]
- 101977967: LOW QUALITY PROTEIN: saoe class I histocompatibility antigen, A alpha chain-like [K06751]
- 120889226: zinc-alpha-2-glycoprotein-like [K06751]
- Mtor (101978245): serine/threonine-protein kinase mTOR [K07203; EC 2.7.11.1]
- Ikbkb (101957398): inhibitor of nuclear factor kappa-B kinase subunit beta isoform X1 [K07209; EC 2.7.11.10]
- Ikbkg (101955264): NF-kappa-B essential modulator isoform X5 [K07210]
- Gnb3 (101956319): guanine nucleotide-binding protein G(I)/G(S)/G(T) subunit beta-3 [K07825]
- Gng2 (101968522): guanine nucleotide-binding protein G(I)/G(S)/G(O) subunit gamma-2 [K07826]
- Kras (101964114): GTPase KRas isoform X1 [K07827]
- Nras (101975906): GTPase NRas [K07828]
- Rac2 (101973902): ras-related C3 botulinum toxin substrate 2 [K07860]
- Rac3 (101960404): ras-related C3 botulinum toxin substrate 3 [K07861]
- B2m (101964786): beta-2-microglobulin [K08055]
- Pdia3 (101959861): protein disulfide-isomerase A3 [K08056; EC 5.3.4.1]
- 101960961: calreticulin [K08057]
- Calr (101962330): calreticulin [K08057]
- Tapbp (101978548): TAP binding protein (tapasin) [K08058]
- 101955750: cytochrome c [K08738]
- 101956388: cytochrome c [K08738]
- 101957481: cytochrome c [K08738]
- 101972402: cytochrome c [K08738]
- 101973277: cytochrome c [K08738]
- 101974249: cytochrome c [K08738]
- 101976326: cytochrome c [K08738]
- 101978532: cytochrome c [K08738]
- 106144614: cytochrome c [K08738]
- Traf5 (101967109): TNF receptor-associated factor 5 [K09849]
- Tlr2 (101969128): toll-like receptor 2 [K10159]
- Tlr4 (101955169): toll-like receptor 4 isoform X1 [K10160]
- Cul4a (101954858): cullin-4A isoform X1 [K10609]
- Cul4b (101976875): cullin-4B isoform X4 [K10609]
- Ddb1 (101975137): DNA damage-binding protein 1 [K10610]
- Rnf7 (101974387): RING-box protein 2 isoform X1 [K10611]
- Cul5 (101975329): cullin-5 isoform X1 [K10612]
- 110598275: T-cell receptor beta chain V region [K10785]
- 120891809: T-cell receptor beta chain V region [K10785]
- Dcaf1 (101955785): (RefSeq) DDB1- and CUL4-associated factor 1 isoform X2 [K11789; EC 2.7.11.1]
- Ap1g2 (101970981): LOW QUALITY PROTEIN: AP-1 complex subunit gamma-like 2 [K12391]
- Ap1g1 (101978251): AP-1 complex subunit gamma-1 isoform X1 [K12391]
- Ap1b1 (101965184): AP-1 complex subunit beta-1 isoform X1 [K12392]
- Ap1m2 (101966467): AP-1 complex subunit mu-2 isoform X1 [K12393]
- Ap1m1 (101974863): AP-1 complex subunit mu-1 isoform X2 [K12393]
- Ap1s1 (101958199): AP-1 complex subunit sigma-1A [K12394]
- Ap1s2 (101964491): AP-1 complex subunit sigma-2 isoform X3 [K12394]
- Wdfy1 (101955400): AP-1 complex subunit sigma-3 [K12395]
- Bak1 (101975830): bcl-2 homologous antagonist/killer isoform X2 [K14021]
- Nfatc2 (101976824): nuclear factor of activated T-cells, cytoplasmic 2 [K17332]
- Nfatc3 (101965203): nuclear factor of activated T-cells, cytoplasmic 3 isoform X1 [K17333]
- Nfatc4 (101959478): nuclear factor of activated T-cells, cytoplasmic 4 isoform X2 [K17334]
- Cgas (101977621): cyclic GMP-AMP synthase [K17834; EC 2.7.7.86]
- 120890696: cyclic GMP-AMP synthase [K17834; EC 2.7.7.86]
- 101963687: C->U-editing enzyme APOBEC3 [K18750; EC 3.5.4.-]
- Prkcb (101954994): protein kinase C beta type [K19662; EC 2.7.11.13]
- Prkcg (101964638): protein kinase C gamma type [K19663; EC 2.7.11.13]
- Ccnb2 (101972899): G2/mitotic-specific cyclin-B2 [K21770]
- 101974796: G2/mitotic-specific cyclin-B2 [K21770]
- Ccnb3 (101956610): G2/mitotic-specific cyclin-B3 isoform X1 [K21771]
- Samhd1 (101963054): deoxynucleoside triphosphate triphosphohydrolase SAMHD1 [K22544; EC 3.1.5.-]
- Tapbpl (101964343): tapasin-related protein [K28445]
